Lysosome - Mycolicibacterium boenickei
KEGG pathway mbok04142
Organism: Mycolicibacterium boenickei (Prokaryotes > Bacteria > Actinomycetota > Mycolicibacterium)
Derived from the reference map by orthology, which does not show that the pathway is active here.
Class: Cellular Processes > Transport and catabolism

Genes
MBOE_00860: sulfatase-modifying factor 1 [K13444; EC 1.8.3.7]
MBOE_27260: hypothetical protein [K13444; EC 1.8.3.7]
MBOE_61850: sulfatase-modifying factor 1 [K13444; EC 1.8.3.7]
MBOE_53620: DUF1211 domain-containing membrane protein [K24915]
